Nucleotide Salvage Pathway in Mycobacterium lepromatosis Mx1 22A
Subsystem of EMBL GEMs Mycobacterium lepromatosis Mx1 22A, a genome-scale metabolic model of Mycobacterium lepromatosis Mx1 22A. It holds 58 reactions and 33 genes.
The model file names no subsystems; reactions are grouped by the subsystem or pathway that their identifiers have in BiGG, VMH, KEGG or MetaCyc, so a group may be only a fragment of its pathway.

1. Adenosine deaminase (ADA), EC 3.5.4.4
   Adenosine + H+ + H2O -> Inosine + Ammonium  (cytosol)
   Genes: WP_045842654.1

2. Purine-nucleoside phosphorylase (Inosine) (PUNP5), EC 2.4.2.15
   Inosine + Phosphate <-> Hypoxanthine + Alpha-D-Ribose 1-phosphate  (cytosol)
   Genes: WP_045842657.1

3. Hypoxanthine phosphoribosyltransferase (Hypoxanthine) (HXPRT), EC 2.4.2.8
   Hypoxanthine + 5-Phospho-alpha-D-ribose 1-diphosphate -> IMP + Diphosphate  (cytosol)
   Genes: WP_045842349.1

4. Purine-nucleoside phosphorylase (Deoxyinosine) (PUNP6), EC 2.4.2.4
   Deoxyinosine + Phosphate <-> 2-Deoxy-D-ribose 1-phosphate + Hypoxanthine  (cytosol)
   Genes: WP_045842657.1

5. Purine-nucleoside phosphorylase (Deoxyadenosine) (PUNP2), EC 2.4.2.1
   Deoxyadenosine + Phosphate <-> 2-Deoxy-D-ribose 1-phosphate + Adenine  (cytosol)
   Genes: WP_045842657.1

6. Purine-nucleoside phosphorylase (Deoxyguanosine) (PUNP4), EC 2.4.2.4
   Deoxyguanosine + Phosphate <-> 2-Deoxy-D-ribose 1-phosphate + Guanine  (cytosol)
   Genes: WP_045842657.1

7. Purine-nucleoside phosphorylase (Guanosine) (PUNP3), EC 2.4.2.15
   Guanosine + Phosphate <-> Guanine + Alpha-D-Ribose 1-phosphate  (cytosol)
   Genes: WP_045842657.1

8. Purine-nucleoside phosphorylase (Adenosine) (PUNP1), EC 2.4.2.1
   Adenosine + Phosphate <-> Adenine + Alpha-D-Ribose 1-phosphate  (cytosol)
   Genes: WP_045842657.1

9. Purine-nucleoside phosphorylase (Xanthosine) (PUNP7), EC 2.4.2.1
   Phosphate + Xanthosine <-> Alpha-D-Ribose 1-phosphate + Xanthine  (cytosol)
   Genes: WP_045842657.1

10. Adenylate kinase (ADK1), EC 2.7.4.3
   AMP + ATP <-> 2 ADP  (cytosol)
   Genes: WP_045843432.1

11. Adentylate kinase (GTP) (ADK3), EC 2.7.4.4
   AMP + GTP <-> ADP + GDP  (cytosol)
   Genes: WP_045843432.1

12. Adenylate cyclase (ADNCYC), EC 4.6.1.1
   ATP -> CAMP + Diphosphate  (cytosol)
   Genes: WP_045842319.1 or WP_045843582.1 or WP_045843773.1

13. 3',5'-cyclic-nucleotide phosphodiesterase (PDE1), EC 3.1.4.53
   CAMP + H2O -> AMP + H+  (cytosol)
   Genes: WP_045843675.1

14. Adenosine kinase (ADNK1), EC 2.7.1.74
   Adenosine + ATP -> ADP + AMP + H+  (cytosol)
   Genes: WP_045842756.1

15. Ap4A synthetase (AP4AS), EC 2.7.7
   2 ATP + H+ -> P1,P4-Bis(5'-adenosyl) tetraphosphate + Diphosphate  (cytosol)
   Genes: WP_045842350.1

16. Ap4A hydrolase (AP4AH), EC 3.6.1.41
   P1,P4-Bis(5'-adenosyl) tetraphosphate + H2O -> 2 ADP + 2 H+  (cytosol)
   Genes: WP_045842480.1

17. ATP amine hydrolysis (spontaneous) (ATPHs), EC 3.5.4.18
   ATP + H+ + H2O -> ITP + Ammonium  (cytosol)
   Genes: none (spontaneous)

18. Adentylate kinase (ITP) (ADK4)
   AMP + ITP <-> ADP + IDP  (cytosol)
   Genes: WP_045843432.1

19. Nucleoside-triphosphatase (ITP) (NTP10), EC 3.6.1.5
   H2O + ITP -> H+ + IDP + Phosphate  (cytosol)
   Genes: WP_045842721.1

20. Nucleoside triphosphate pyrophosphorylase (itp) (NTPP9), EC 3.6.1.8
   H2O + ITP -> H+ + IMP + Diphosphate  (cytosol)
   Genes: WP_045842966.1

21. Cytidylate kinase (CMP) (CYTK1), EC 2.7.4.25
   ATP + CMP <-> ADP + CDP  (cytosol)
   Genes: WP_045843101.1

22. Nucleoside-diphosphate kinase (ATP:CDP) (NDPK3), EC 2.7.4.6
   ATP + CDP <-> ADP + CTP  (cytosol)
   Genes: WP_045843176.1

23. Nucleoside-triphosphatase (CTP) (NTP5), EC 3.6.1.5
   CTP + H2O -> CDP + H+ + Phosphate  (cytosol)
   Genes: WP_045842721.1

24. Ribonucleoside-diphosphate reductase (CDP) (RNDR3), EC 1.17.4.1
   CDP + Reduced thioredoxin -> DCDP + H2O + Oxidized thioredoxin  (cytosol)
   Genes: WP_045843660.1 or WP_045844022.1 or (WP_045843362.1 and WP_045843372.1)

25. Cytidylate kinase (dCMP) (CYTK2), EC 2.7.4.25
   ATP + DCMP <-> ADP + DCDP  (cytosol)
   Genes: WP_045843101.1

26. Nucleoside-diphosphate kinase (ATP:dCDP) (NDPK7), EC 2.7.4.6
   ATP + DCDP <-> ADP + DCTP  (cytosol)
   Genes: WP_045843176.1

27. DCTP deaminase (DCTPD), EC 3.5.4.13
   DCTP + H+ + H2O -> DUTP + Ammonium  (cytosol)
   Genes: WP_045843886.1

28. DUTP diphosphatase (DUTPDP), EC 3.6.1.23
   DUTP + H2O -> DUMP + H+ + Diphosphate  (cytosol)
   Genes: WP_045842850.1

29. Thymidylate synthase (TMDS), EC 2.1.1.45
   DUMP + 5,10-Methylenetetrahydrofolate -> 7,8-Dihydrofolate + DTMP  (cytosol)
   Genes: WP_045843212.1 or WP_045843213.1

30. DTMP kinase (DTMPK), EC 2.7.4.9
   ATP + DTMP <-> ADP + DTDP  (cytosol)
   Genes: WP_045842686.1

31. Nucleoside-diphosphate kinase (ATP:dTDP) (NDPK4), EC 2.7.4.6
   ATP + DTDP <-> ADP + DTTP  (cytosol)
   Genes: WP_045843176.1

32. Nucleoside-diphosphate kinase (ATP:dUDP) (NDPK6), EC 2.7.4.6
   ATP + DUDP <-> ADP + DUTP  (cytosol)
   Genes: WP_045843176.1

33. Nucleoside triphosphate pyrophosphorylase (dctp) (NTPP3), EC 3.6.1.65
   DCTP + H2O -> DCMP + H+ + Diphosphate  (cytosol)
   Genes: WP_045844018.1

34. Nucleoside triphosphate pyrophosphorylase (ctp) (NTPP4), EC 3.6.1.8
   CTP + H2O -> CMP + H+ + Diphosphate  (cytosol)
   Genes: WP_045844018.1

35. Deoxyadenylate kinase (DADK), EC 2.7.4.3
   ATP + DAMP <-> ADP + DADP  (cytosol)
   Genes: WP_045844017.1

36. Nucleoside-diphosphate kinase (ATP:dADP) (NDPK8), EC 2.7.4.6
   ATP + DADP <-> ADP + DATP  (cytosol)
   Genes: WP_045843176.1

37. Deoxyguanylate kinase (dGMP:ATP) (DGK1), EC 2.7.4.8
   ATP + DGMP <-> ADP + DGDP  (cytosol)
   Genes: WP_045842546.1

38. Nucleoside-diphosphate kinase (ATP:dGDP) (NDPK5), EC 2.7.4.6
   ATP + DGDP <-> ADP + DGTP  (cytosol)
   Genes: WP_045843176.1

39. Nucleoside triphosphate tripolyhydrolase (NTPTP1), EC 3.1.5.1
   DGTP + H2O -> Deoxyguanosine + Inorganic triphosphate  (cytosol)
   Genes: WP_045842728.1

40. Diguanylate cyclase (DGUNC)
   2 GTP -> 2 Diphosphate + Cyclic diguanosine monophosphate  (cytosol)
   Genes: WP_045842719.1 or WP_045843374.1

41. GTP diphosphohydrolase (GTPH1), EC 3.6.1.5
   GTP + 2 H2O -> GMP + 2 H+ + 2 Phosphate  (cytosol)
   Genes: WP_045842509.1

42. Guanylate kinase (GMP:ATP) (GK1), EC 2.7.4.8
   ATP + GMP <-> ADP + GDP  (cytosol)
   Genes: WP_045842546.1

43. GTP amine hydrolysis (spontaneous) (GTPHs)
   GTP + H+ + H2O -> Ammonium + XTP  (cytosol)
   Genes: none (spontaneous)

44. Nucleoside triphosphate pyrophosphorylase (xtp) (NTPP11), EC 3.6.1.66
   H2O + XTP -> H+ + Diphosphate + Xanthosine 5'-phosphate  (cytosol)
   Genes: WP_045842966.1

45. Guanylate cyclase (GUACYC), EC 4.6.1.2
   GTP -> 3',5'-Cyclic GMP + Diphosphate  (cytosol)
   Genes: WP_045843582.1

46. 3',5'-cyclic-nucleotide phosphodiesterase (PDE4), EC 3.1.4.35
   3',5'-Cyclic GMP + H2O -> GMP + H+  (cytosol)
   Genes: WP_045843675.1

47. Linear diguanylate phosphodiesterase (LDGUNPD)
   H2O + 5-Phosphoguanylyl(3->5)guanosine -> 2 GMP + H+  (cytosol)

48. Nucleoside-diphosphate kinase (ATP:GDP) (NDPK1), EC 2.7.4.6
   ATP + GDP <-> ADP + GTP  (cytosol)
   Genes: WP_045843176.1

49. Nucleoside-diphosphate kinase (ATP:UDP) (NDPK2), EC 2.7.4.6
   ATP + UDP <-> ADP + UTP  (cytosol)
   Genes: WP_045843176.1

50. Nicotinate-nucleotide adenylyltransferase (NNATr), EC 2.7.7.18
   ATP + H+ + Nicotinate D-ribonucleotide <-> Deamino-NAD+ + Diphosphate  (cytosol)
   Genes: WP_082082375.1

51. 5'-nucleotidase (dGMP) (NTD8), EC 3.1.3.89
   DGMP + H2O -> Deoxyguanosine + Phosphate  (cytosol)

52. Nucleoside-triphosphatase (GTP) (NTP3), EC 3.6.5.6
   GTP + H2O -> GDP + H+ + Phosphate  (cytosol)
   Genes: WP_045842721.1

53. Nucleoside triphosphate tripolyhydrolase (NTPTP2)
   GTP + H2O -> Guanosine + Inorganic triphosphate  (cytosol)
   Genes: WP_045842728.1

54. Guanosine kinase (GSNK), EC 2.7.1.73
   ATP + Guanosine -> ADP + GMP + H+  (cytosol)

55. Ribonucleoside-diphosphate reductase (ADP) (RNDR1), EC 1.17.4.1
   ADP + Reduced thioredoxin -> DADP + H2O + Oxidized thioredoxin  (cytosol)
   Genes: WP_045843660.1 or WP_045844022.1

56. Ribonucleoside-diphosphate reductase (GDP) (RNDR2), EC 1.17.4.1
   GDP + Reduced thioredoxin -> DGDP + H2O + Oxidized thioredoxin  (cytosol)
   Genes: WP_045843660.1 or WP_045844022.1 or (WP_045843362.1 and WP_045843372.1)

57. Ribonucleoside-diphosphate reductase (UDP) (RNDR4), EC 1.17.4.1
   Reduced thioredoxin + UDP -> DUDP + H2O + Oxidized thioredoxin  (cytosol)
   Genes: WP_045843660.1 or WP_045844022.1

58. UMP kinase (UMPK), EC 2.7.4.4
   ATP + UMP <-> ADP + UDP  (cytosol)
   Genes: WP_045843101.1 or WP_045843252.1